Type IV secretion system in Desulfoscipio gibsoniae DSM 7213

Genome GCF_000233715.2 (Clostridia); 2 of 18 orthologous groups present.

- VirB4, Type IV secretion system ATPase VirB4 (COG3451): DESGI_RS16860 (WP_006520267.1, 609 aa)
- VirD4, Type IV secretion/DNA transfer system ATPase VirD4/TraG/TraD (COG3505): DESGI_RS07805 (WP_006524357.1, 628 aa), DESGI_RS16795 (WP_006520253.1, 605 aa)
Not found in this genome: VirB1 (COG6031), VirB2 (COG3838), VirB3 (COG3702), VirB5 (COG6032), VirB6 (COG3704), VirB7 (COG6033), VirB8 (COG3736), VirB9 (COG3504), VirB10 (COG2948), VirB11 (COG0630), VirD2 (COG3843), VirJ (COG3946), TraF (COG4959), TrbD (COG5268), TrbF (COG3701), TrbL (COG3846)
